Organism: Rhodoferax fermentans. Proteins placed by automatic annotation (unreviewed entries).

Member: cysteine desulfurase (EC 2.8.1.7). Genes: iscS (RF819_12925, A0A1T1AU17), iscS (RF819_15150, A0A1T1AUW5)
  (sulfur carrier)-H + L-cysteine = (sulfur carrier)-SH + L-alanine [RHEA:43892]

Pathway: iron-sulfur cluster biosynthesis (cofactor biosynthesis) in Rhodoferax fermentans.
